DUMP biosynthesis in Microlunatus kandeliicorticis

Class: Pyrimidine metabolism. Proteins placed by automatic annotation (unreviewed entries).

Sub-pathway: dUMP from dCTP
Step 1 of 1: dCTP deaminase (dUMP-forming) (EC 3.5.4.30). Genes: dcd (FHX74_001022, A0A7W3IQK3)
  dCTP + 2 H2O = dUMP + NH4(+) + diphosphate [RHEA:19205]

Sub-pathway: dUMP from dCTP (dUTP route)
Step 2 of 2: dUTP diphosphatase (EC 3.6.1.23). Genes: dut (FHX74_003965, A0A7W3IW22)
  dUTP + H2O = dUMP + diphosphate + H(+) [RHEA:10248]
